Pathway: Starch and sucrose metabolism - Aquabacterium sp. J223
KEGG pathway aqj00500
Organism: Aquabacterium sp. J223 (Prokaryotes > Bacteria > Betaproteobacteria > Aquabacterium)
The steps and any description are KEGG's general ones. This genome's genes are matched to them by orthology.
Only part of this genome's gene assignments is listed here.
Class: Metabolism > Carbohydrate metabolism

## Reactions
  D-Glucose 1-phosphate => CDP-glucose. CTP + D-Glucose 1-phosphate <=> Diphosphate + CDP-glucose (R00956, EC 2.7.7.33). Catalysed by glucose-1-phosphate cytidylyltransferase: rfbF (LRS07_05705).
